A KEGG organism pathway
Organism: Cardiocondyla obscurior (Eukaryotes > Animals > Insects > Hymenoptera)
The steps and any description are KEGG's general ones. This genome's genes are matched to them by orthology.
Only part of this genome's gene assignments is listed here.

## Genes
Skpa (139111348): S-phase kinase-associated protein 1 [K03094]
Ckiibeta (139104395): casein kinase II subunit beta [K03115]
Max (139106087): Max protein [K04453]
139112225: E1A/CREB-binding protein [K04498; EC 2.3.1.48]
Dp (139106872): transcription factor Dp-1 [K04683]
139101960: histone deacetylase 1/2 [K06067; EC 3.5.1.98]
Hdac1 (139106223): histone deacetylase 1/2 [K06067; EC 3.5.1.98]
Eff (139101910): ubiquitin-conjugating enzyme E2 D [K06689; EC 2.3.2.23]
139113372: transcription factor YY [K09201]
Foxk (139103563): forkhead box protein K [K09404]
Sxc (139111605): protein O-GlcNAc transferase [K09667; EC 2.4.1.255]
139105836: F-box and leucine-rich repeat protein 10/11 [K10276; EC 1.14.11.27]
Sce (139108104): E3 ubiquitin-protein ligase RNF1/2 [K10695; EC 2.3.2.27]
Caf1-55 (139108403): histone-binding protein RBBP4 [K10752]
E(z) (139109551): [histone H3]-lysine27 N-trimethyltransferase EZH2 [K11430; EC 2.1.1.356]
139102457: chromobox protein 8 [K11455]
139110697: polyhomeotic-like protein 1 [K11456]
139113484: polycomb group RING finger protein 4 [K11459]
Scm (139106913): polycomb protein SCMH1 [K11461]
139104414: polycomb protein EED [K11462]
Su(z)12 (139110682): polycomb protein SUZ12 [K11463]
Rybp (139112193): YY1-associated factor 2 [K11468]
Asx (139104484): additional sex combs-like protein [K11471]
Jarid2 (139111871): protein Jumonji [K11478]
Aurb (139112420): aurora kinase B [K11479; EC 2.7.11.1]
Pcl (139101559): metal regulatory transcription factor 2 [K11485]
L(3)73ah (139106294): polycomb group RING finger protein 3 [K11488]
Wap (139104542): DDB1- and CUL4-associated factor 7 [K11805]
Usp7 (139108935): ubiquitin carboxyl-terminal hydrolase 7 [K11838; EC 3.4.19.12]
Usp16-45 (139113653): ubiquitin carboxyl-terminal hydrolase 16/45 [K11844; EC 3.4.19.12]
139110708: pre-rRNA-processing protein IPI1 [K14827]
Wds (139107832): COMPASS component SWD3 [K14963]
Hcf (139108396): host cell factor 1 [K14966]
Jing (139111194): zinc finger protein AEBP2 [K17452]
139101751: methyl-CpG-binding domain protein 5 [K23219]

The pathway described above: Polycomb repressive complex - Cardiocondyla obscurior
KEGG pathway cobs03083
Class: Genetic Information Processing > Chromosome
